Biotin biosynthesis II

Organism: Eragrostis curvula
Source: Plant Reactome R-ECU-1119610; GO: biotin biosynthetic process (GO:0009102)

Inferred computationally, by protein orthology, from the curated rice pathway; names of forms and residue numbers follow that pathway's proteins.

Part of: Cofactor biosyntheses

Steps in order:

Step 1: 8-amino-7-oxononanoate synthase
pimeloyl-CoA + L-Ala => 7-keto-8-aminopelargonate + CO2 + CoA-SH
Location: cytosol
Catalyst: 8-amino-7-oxononanoate synthase, 8-amino-7-oxononanoate synthase activity (EC 2.3.1.47)
Where:
  L-Ala = L-alanine zwitterion
  7-keto-8-aminopelargonate = 8-amino-7-oxononanoic acid
  CoA-SH = coenzyme A(4-)
  8-amino-7-oxononanoate synthase = any of Homologues of Threonine aldolase, EJB05_27745, EJB05_16459
  Homologues of Threonine aldolase = any of EJB05_38726, EJB05_38727, EJB05_54138, EJB05_54140
Leads to: step 2

Step 2: adenosylmethionine--8-amino-7-oxononanoate aminotransferase
7-keto-8-aminopelargonate + AdoMet => S-adenosyl-4-methylthio-2-oxobutanoate + 7,8-diaminopelargonate
Location: cytosol
Catalyst: adenosylmethionine--8-amino-7-oxononanoate transaminase, S-adenosyl-L-methionine:8-amino-7-oxononanoate transaminase activity (EC 2.6.1.62)
Where:
  AdoMet = S-adenosyl-L-methionine zwitterion
  S-adenosyl-4-methylthio-2-oxobutanoate = S-adenosyl-4-methylthio-2-oxobutanoic acid
  7,8-diaminopelargonate = 7,8-diaminononanoic acid
  adenosylmethionine--8-amino-7-oxononanoate transaminase = any of EJB05_09698, EJB05_36009, Homologues of aminotransferase (LOC_OS03G21960.1), Homologues of aminotransferase (LOC_OS03G44150), Homologues of aminotransferase (LOC_OS08G14770.1)
  Homologues of aminotransferase (LOC_OS03G21960.1) = any of EJB05_06719, EJB05_06704
  Homologues of aminotransferase (LOC_OS03G44150) = any of EJB05_05440, EJB05_05462
  Homologues of aminotransferase (LOC_OS08G14770.1) = any of EJB05_08537, EJB05_55125

Step 3: biotin synthase
a sulfurated sulfur donor + a sulfur donor + dethiobiotin => an unsulfurated sulfur acceptor + 9-mercaptodethiobiotin
Location: cytosol
Catalyst: Homologues of biotin synthase (LOC_OS08G42730.1), biotin synthase activity (EC 2.8.1.6)
Where:
  Homologues of biotin synthase (LOC_OS08G42730.1) = any of EJB05_47952, EJB05_47950
Leads to: step 4

Step 4: biotin synthase
9-mercaptodethiobiotin => Btn
Location: cytosol
Catalyst: Homologues of biotin synthase (LOC_OS08G42730.1), biotin synthase activity (EC 2.8.1.6)
Where:
  Btn = biotin

Members (16): EJB05_05440, EJB05_05462, EJB05_06704, EJB05_06719, EJB05_08537, EJB05_09698, EJB05_16459, EJB05_27745, EJB05_36009, EJB05_38726, EJB05_38727, EJB05_47950, EJB05_47952, EJB05_54138, EJB05_54140, EJB05_55125